Fatty acid beta-oxidation in Rhodoferax ferrireducens T118

Class: Lipid metabolism. Proteins placed by automatic annotation (unreviewed entries).

Member: 3-hydroxyacyl-CoA dehydrogenase (EC 1.1.1.35). Genes: Rfer_3517 (Q21SN1), Rfer_2754 (Q21UT7), Rfer_2595 (Q21V92), Rfer_2386 (Q21VV0)
  a (3S)-3-hydroxyacyl-CoA + NAD(+) = a 3-oxoacyl-CoA + NADH + H(+) [RHEA:22432]
Other members. Genes: Rfer_1890 (Q21X87)
